# Gastric cancer - Talpa occidentalis (Iberian mole)
KEGG pathway tod05226
Organism: Talpa occidentalis (Iberian mole) (Eukaryotes > Animals > Mammals > Eulipotyphla)
The steps and any description are KEGG's general ones. This genome's genes are matched to them by orthology.
Class: Human Diseases > Cancer: specific types

Gastric cancer (GC) is one of the world's most common cancers. According to Lauren's histological classification gastric cancer is divided into two distinct histological groups - the intestinal and diffuse types. Several genetic changes have been identified in intestinal-type GC. The intestinal metaplasia is characterized by mutations in p53 gene, reduced expression of retinoic acid receptor beta (RAR-beta) and hTERT expression. Gastric adenomas furthermore display mutations in the APC gene, reduced p27 expression and cyclin E amplification. In addition, amplification and overexpression of c-ErbB2, reduced TGF-beta receptor type I (TGFBRI) expression and complete loss of p27 expression are commonly observed in more advanced GC. The main molecular changes observed in diffuse-type GCs include loss of E-cadherin function by mutations in CDH1 and amplification of MET and FGFR2F.

Interactions and regulation (reference wiring, genes placed by orthology):
* Key: -> activation, -| inhibition, => induced expression, =| repressed expression, --- binding, -+- dissociation, ..> indirect effect, -/- lost interaction, ... state change.
* CDX2 => CDH17; REG4; ABCB1
* CDX2 =| SHH
* WNT1 group (WNT1, WNT2B, WNT2, WNT3A, WNT4, WNT5B, WNT5A, WNT6, WNT7B, WNT7A, WNT8B, WNT8A, WNT9B, WNT9A, WNT10B, WNT10A, WNT11, WNT16, 119251000 [WNT3]) -> the complex of LRP6/LRP5 + FZD1 group (FZD1, FZD7, FZD2, FZD3, FZD4, FZD8, FZD5, FZD6, FZD9, FZD10)
* FZD1 group -> DVL2/DVL1/DVL3
* DVL2/DVL1/DVL3 --- FRAT1/FRAT2
* DVL2/DVL1/DVL3 -| GSK3B
* the complex of AXIN1/AXIN2 + APC2/APC + GSK3B -| the complex of CSNK1A1/119246580 [CSNK1A] + CTNNB1 (phosphorylation)
* CTNNB1 -> TCF7 group (TCF7, TCF7L1, TCF7L2, LEF1)
* TCF7 group => MYC; CCND1/119246910 [CCND1]
* Retinoate/9-cis-Retinoic acid -> the complex of RARB + RXRA/RXRB/RXRG (missing interaction)
* TP53 -/- CDKN1A; GADD45G/GADD45A/GADD45B; 119248671 [BAX] group (119248671 [BAX], 119248674 [BAX], 119249544 [BAX], 119249545 [BAX], 119249546 [BAX], 119249548 [BAX], 119249549 [BAX], 119249551 [BAX], 119249552 [BAX], 119249553 [BAX], 119249555 [BAX], 119249569 [BAX]); BAK1; DDB2; POLK
* EGF -> the complex of ERBB2 + EGFR
* the complex of ERBB2 + EGFR -> SHC1 group (SHC1, SHC2, SHC3, SHC4); PIK3CD group (PIK3CD, PIK3CA, PIK3CB, PIK3R3, PIK3R2, PIK3R1)
* SHC1 group -> GRB2
* GRB2 -> SOS2/SOS1
* SOS2/SOS1 -> HRAS/KRAS/NRAS
* HRAS/KRAS/NRAS -> ARAF/BRAF/RAF1
* ARAF/BRAF/RAF1 -> MAP2K1/MAP2K2 (phosphorylation)
* MAP2K1/MAP2K2 -> MAPK1/MAPK3 (phosphorylation)
* PIK3CD group -> Phosphatidylinositol-3,4,5-trisphosphate
* Phosphatidylinositol-3,4,5-trisphosphate -> AKT1/AKT3/AKT2
* AKT1/AKT3/AKT2 -> MTOR (indirect effect)
* AKT1/AKT3/AKT2 -| TP53 (phosphorylation)
* TP53 -| BCL2
* MTOR -> RPS6KB1/RPS6KB2
* TERT -> DNA
* TGFB1 group (TGFB1, TGFB2, TGFB3, 119248636 [TGFB1]) -> the complex of TGFBR1 + TGFBR2
* the complex of TGFBR1 + TGFBR2 -/- SMAD2/SMAD3
* SMAD2/SMAD3 --- SMAD4
* SMAD2/SMAD3 => 119231947 [CDKN2B]/119232261 [CDKN2B]; CDKN1A (missing interaction)
* CDKN1B -| the complex of CCNE2/CCNE1 + CDK2 (missing interaction)
* the complex of CCNE2/CCNE1 + CDK2 phosphorylates RB1
* RB1 -+- E2F1/E2F2/E2F3
* CDH1 --- CTNNA3/CTNNA1/CTNNA2; JUP
* CDH1 --- CTNNB1 (missing interaction)
* HGF -> MET
* MET -> GRB2; GAB1
* GAB1 -> PIK3CD group
* AKT1/AKT3/AKT2 -| GSK3B
* FGF1 group (FGF1, FGF8, FGF17, FGF18, FGF7, FGF22, FGF16, FGF6, FGF3, FGF4, FGF20, FGF9, FGF5, FGF10, FGF19, FGF21, FGF23) -> FGFR2
* FGFR2 -> GRB2; GAB1
* TERT -> DNA
* TP53 => CDKN1A; GADD45G/GADD45A/GADD45B; 119248671 [BAX] group; BAK1; DDB2; POLK (missing interaction)

Genes:
* WNT2B (119236432): protein Wnt-2b [K00182]
* WNT2 (119245985): protein Wnt-2 [K00182]
* WNT3A (119236287): protein Wnt-3a [K00312]
* 119251000: wingless-type MMTV integration site family, member 3 [K00312]
* WNT4 (119237039): protein Wnt-4 isoform X1 [K00408]
* WNT5B (119247849): protein Wnt-5b [K00444]
* WNT5A (119261460): protein Wnt-5a isoform X1 [K00444]
* WNT6 (119256219): protein Wnt-6 isoform X1 [K00445]
* WNT7B (119247151): protein Wnt-7b isoform X2 [K00572]
* WNT7A (129146504): protein Wnt-7a [K00572]
* WNT8B (119234293): protein Wnt-8b [K00714]
* WNT8A (119242726): protein Wnt-8a [K00714]
* PIK3CD (119236721): phosphatidylinositol 4,5-bisphosphate 3-kinase catalytic subunit delta isoform [K00922; EC 2.7.1.153]
* PIK3CA (119257304): phosphatidylinositol 4,5-bisphosphate 3-kinase catalytic subunit alpha isoform [K00922; EC 2.7.1.153]
* PIK3CB (119257726): phosphatidylinositol 4,5-bisphosphate 3-kinase catalytic subunit beta isoform isoform X1 [K00922; EC 2.7.1.153]
* WNT9B (119232202): protein Wnt-9b [K01064]
* WNT9A (119235616): protein Wnt-9a [K01064]
* WNT10B (119248398): protein Wnt-10b [K01357]
* WNT10A (119256220): protein Wnt-10a [K01357]
* WNT11 (119255642): protein Wnt-11 [K01384]
* WNT16 (119246082): protein Wnt-16 [K01558]
* APC2 (119240507): adenomatous polyposis coli protein 2 isoform X1 [K02085]
* APC (119260791): adenomatous polyposis coli protein isoform X1 [K02085]
* CTNNB1 (119258501): catenin beta-1 [K02105]
* AXIN1 (119242068): axin-1 [K02157]
* 119248671: apoptosis regulator BAX-like [K02159]
* 119248674: apoptosis regulator BAX-like [K02159]
* 119249544: apoptosis regulator BAX-like isoform X1 [K02159]
* 119249545: apoptosis regulator BAX-like [K02159]
* 119249546: apoptosis regulator BAX-like [K02159]
* 119249548: apoptosis regulator BAX-like [K02159]
* 119249549: apoptosis regulator BAX-like [K02159]
* 119249551: apoptosis regulator BAX-like isoform X1 [K02159]
* 119249552: apoptosis regulator BAX-like [K02159]
* 119249553: apoptosis regulator BAX-like isoform X1 [K02159]
* 119249555: apoptosis regulator BAX isoform X1 [K02159]
* 119249569: apoptosis regulator BAX-like [K02159]
* BCL2 (119243742): apoptosis regulator Bcl-2 [K02161]
* CDK2 (119248037): cyclin-dependent kinase 2 isoform X1 [K02206; EC 2.7.11.22]
* FZD2 (119231023): LOW QUALITY PROTEIN: frizzled-2 [K02235]
* FZD3 (119258026): frizzled-3 [K02329]
* DVL2 (119232660): segment polarity protein dishevelled homolog DVL-2 isoform X1 [K02353]
* DVL1 (119236345): LOW QUALITY PROTEIN: segment polarity protein dishevelled homolog DVL-1 [K02353]
* DVL3 (119257340): segment polarity protein dishevelled homolog DVL-3 isoform X1 [K02353]
* FZD4 (119255697): LOW QUALITY PROTEIN: frizzled-4 [K02354]
* FZD8 (119244610): frizzled-8 [K02375]
* FZD5 (119256150): frizzled-5 [K02375]
* FZD6 (119238879): frizzled-6 [K02376]
* FZD1 (119241918): LOW QUALITY PROTEIN: frizzled-1 [K02432]
* FZD7 (119256112): frizzled-7 [K02432]
* TCF7 (119243471): transcription factor 7 isoform X1 [K02620]
* PIK3R3 (119237093): phosphatidylinositol 3-kinase regulatory subunit gamma isoform X1 [K02649]
* PIK3R2 (119241117): phosphatidylinositol 3-kinase regulatory subunit beta [K02649]
* PIK3R1 (119260810): phosphatidylinositol 3-kinase regulatory subunit alpha isoform X1 [K02649]
* HRAS (119249824): GTPase HRas isoform X1 [K02833]
* FZD9 (119240145): frizzled-9 [K02842]
* FZD10 (119245335): frizzled-10 [K02842]
* LRP6 (119247705): low-density lipoprotein receptor-related protein 6 isoform X1 [K03068]
* LRP5 (119249886): low-density lipoprotein receptor-related protein 5 [K03068]
* FRAT1 (119233502): proto-oncogene FRAT1 [K03069]
* GSK3B (119257489): glycogen synthase kinase-3 beta isoform X1 [K03083; EC 2.7.11.26]
* FRAT2 (119233541): GSK-3-binding protein FRAT2 [K03096]
* SOS2 (119239071): son of sevenless homolog 2 [K03099]
* SOS1 (119259378): son of sevenless homolog 1 isoform X1 [K03099]
* WNT1 (119248399): proto-oncogene Wnt-1 [K03209]
* POLK (119260894): DNA polymerase kappa isoform X1 [K03511; EC 2.7.7.7]
* EGF (119243624): pro-epidermal growth factor isoform X1 [K04357]
* FGF8 (119233727): fibroblast growth factor 8 [K04358]
* FGF17 (119233989): fibroblast growth factor 17 isoform X2 [K04358]
* FGF18 (119236494): fibroblast growth factor 18 [K04358]
* FGF7 (119238608): fibroblast growth factor 7 [K04358]
* FGF22 (119239834): fibroblast growth factor 22 [K04358]
* FGF16 (119246660): fibroblast growth factor 16 [K04358]
* FGF6 (119248385): fibroblast growth factor 6 [K04358]
* FGF3 (119248799): fibroblast growth factor 3 [K04358]
* FGF4 (119250505): fibroblast growth factor 4 [K04358]
* FGF20 (119256992): fibroblast growth factor 20 [K04358]
* FGF9 (119258917): fibroblast growth factor 9 [K04358]
* FGF5 (119260547): fibroblast growth factor 5 isoform X1 [K04358]
* FGF10 (119260669): fibroblast growth factor 10 [K04358]
* EGFR (119231744): epidermal growth factor receptor isoform X1 [K04361; EC 2.7.10.1]
* GRB2 (119232938): growth factor receptor-bound protein 2 [K04364]
* BRAF (119247810): serine/threonine-protein kinase B-raf isoform X1 [K04365; EC 2.7.11.1]
* RAF1 (119255730): RAF proto-oncogene serine/threonine-protein kinase isoform X1 [K04366; EC 2.7.11.1]
* MAP2K1 (119238768): dual specificity mitogen-activated protein kinase kinase 1 isoform X1 [K04368; EC 2.7.12.2]
* MAP2K2 (119240577): dual specificity mitogen-activated protein kinase kinase 2 [K04369; EC 2.7.12.2]
* MAPK1 (119234388): mitogen-activated protein kinase 1 [K04371; EC 2.7.11.24]
* MAPK3 (119241775): LOW QUALITY PROTEIN: mitogen-activated protein kinase 3 [K04371; EC 2.7.11.24]
* MYC (119238040): LOW QUALITY PROTEIN: myc proto-oncogene protein [K04377]
* AXIN2 (119230373): LOW QUALITY PROTEIN: axin-2 [K04385]
* TGFBR2 (119257560): TGF-beta receptor type-2 [K04388; EC 2.7.11.30]
* GADD45G (119230627): growth arrest and DNA damage-inducible protein GADD45 gamma [K04402]
* GADD45A (119235315): growth arrest and DNA damage-inducible protein GADD45 alpha [K04402]
* GADD45B (119240543): growth arrest and DNA damage-inducible protein GADD45 beta [K04402]
* TP53 (119230677): cellular tumor antigen p53 [K04451]
* AKT1 (119239481): RAC-alpha serine/threonine-protein kinase [K04456; EC 2.7.11.1]
* AKT3 (119244519): RAC-gamma serine/threonine-protein kinase isoform X3 [K04456; EC 2.7.11.1]
* AKT2 (119249321): RAC-beta serine/threonine-protein kinase [K04456; EC 2.7.11.1]
* TCF7L1 (119259123): transcription factor 7-like 1 isoform X1 [K04490]
* TCF7L2 (119234547): LOW QUALITY PROTEIN: transcription factor 7-like 2 [K04491]
* LEF1 (119242944): lymphoid enhancer-binding factor 1 isoform X1 [K04492]
* SMAD2 (119243064): mothers against decapentaplegic homolog 2 [K04500]
* SMAD4 (119243034): mothers against decapentaplegic homolog 4 [K04501]
* 119246910: G1/S-specific cyclin-D1 [K04503]
* CCND1 (119249876): G1/S-specific cyclin-D1 [K04503]
* TGFBR1 (119232800): TGF-beta receptor type-1 isoform X1 [K04674; EC 2.7.11.30]
* 119231947: cyclin-dependent kinase inhibitor 2B [K04685]
* 119232261: cyclin-dependent kinase inhibitor 2B [K04685]
* RPS6KB1 (119232527): ribosomal protein S6 kinase beta-1 isoform X1 [K04688; EC 2.7.11.1]
* RPS6KB2 (119249909): ribosomal protein S6 kinase beta-2 isoform X1 [K04688; EC 2.7.11.1]
* ERBB2 (119230565): LOW QUALITY PROTEIN: receptor tyrosine-protein kinase erbB-2 [K05083; EC 2.7.10.1]
* FGFR2 (119234070): fibroblast growth factor receptor 2 isoform X2 [K05093; EC 2.7.10.1]
* MET (119245963): hepatocyte growth factor receptor [K05099; EC 2.7.10.1]
* HGF (119244822): hepatocyte growth factor isoform X1 [K05460]
* ABCB1 (119244660): ATP-dependent translocase ABCB1 isoform X1 [K05658; EC 7.6.2.2]
* CDH1 (119248990): cadherin 1, type 1, E-cadherin [K05689]
* CTNNA3 (119234426): catenin alpha-3 [K05691]
* CTNNA1 (119243417): catenin alpha-1 [K05691]
* CTNNA2 (119259116): catenin alpha-2 isoform X8 [K05691]
* SHC1 (119235491): SHC-transforming protein 1 isoform X1 [K06279]
* RB1 (119258908): retinoblastoma-associated protein isoform X1 [K06618]
* E2F3 (119251678): transcription factor E2F3 [K06620]
* CDKN1B (119247697): cyclin-dependent kinase inhibitor 1B [K06624]
* CDKN1A (119252397): cyclin-dependent kinase inhibitor 1 [K06625]
* CCNE2 (119239439): G1/S-specific cyclin-E2 [K06626]
* CCNE1 (119249194): G1/S-specific cyclin-E1 [K06626]
* CDH17 (119239624): cadherin 17, LI cadherin [K06811]
* MTOR (119235686): serine/threonine-protein kinase mTOR [K07203; EC 2.7.11.1]
* KRAS (119247626): GTPase KRas isoform X1 [K07827]
* NRAS (119236713): GTPase NRas [K07828]
* RXRA (119231234): retinoic acid receptor RXR-alpha [K08524]
* RXRB (119252328): retinoic acid receptor RXR-beta isoform X1 [K08525]
* RXRG (119242278): retinoic acid receptor RXR-gamma [K08526]
* RARB (119237558): retinoic acid receptor beta [K08528]
* MLH1 (119257886): DNA mismatch repair protein Mlh1 isoform X1 [K08734]
* ARAF (119246187): serine/threonine-protein kinase A-Raf [K08845; EC 2.7.11.1]
* CSNK1A1 (119243282): casein kinase I isoform X1 [K08957; EC 2.7.11.1]
* 119246580: casein kinase I-like [K08957; EC 2.7.11.1]
* E2F2 (119235422): transcription factor E2F2 isoform X1 [K09389]
* GAB1 (119233954): GRB2-associated-binding protein 1 [K09593]
* JUP (119230709): junction plakoglobin [K10056]
* DDB2 (119255301): DNA damage-binding protein 2 isoform X1 [K10140]
* TERT (119260468): telomerase reverse transcriptase [K11126; EC 2.7.7.49]
* SHH (119256260): sonic hedgehog [K11988]
* 119248636: transforming growth factor beta-1 [K13375]
* TGFB1 (119249350): transforming growth factor beta-1 proprotein isoform X1 [K13375]
* TGFB2 (119234883): transforming growth factor beta-2 proprotein isoform X1 [K13376]
* TGFB3 (119239348): transforming growth factor beta-3 proprotein [K13377]
* BAK1 (119252348): bcl-2 homologous antagonist/killer [K14021]
* SHC2 (119240463): SHC-transforming protein 2 [K17447]
* SHC3 (119231849): SHC-transforming protein 3 [K17448]
* SHC4 (119238599): SHC-transforming protein 4 isoform X1 [K17449]
* E2F1 (119234016): transcription factor E2F1 isoform X1 [K17454]
* FGF1 (119243330): fibroblast growth factor 1 isoform X1 [K18496]
* CDX2 (119259706): homeobox protein CDX2 [K22234]
* REG4 (119237051): regenerating islet-derived protein 4 [K22244]
* FGF23 (119248386): fibroblast growth factor 23 [K22428]
* FGF21 (119249534): fibroblast growth factor 21 [K22429]
* FGF19 (119248800): fibroblast growth factor 19 [K22603]
* SMAD3 (119238777): mothers against decapentaplegic homolog 3 isoform X1 [K23605]
